Molybdopterin biosynthesis in Shewanella maritima

Class: Cofactor biosynthesis. Proteins placed by automatic annotation (unreviewed entries).

Member: molybdopterin synthase (EC 2.8.1.12). Genes: moaE (EXU30_09675, A0A411PHS4)
  2 [molybdopterin-synthase sulfur-carrier protein]-C-terminal-Gly-aminoethanethioate + cyclic pyranopterin phosphate + H2O = molybdopterin + 2 [molybdopterin-synthase sulfur-carrier protein]-C-terminal Gly-Gly + 2 H(+) [RHEA:26333]
Member: molybdopterin adenylyltransferase (EC 2.7.7.75). Genes: EXU30_10710 (A0A411PI96)
  molybdopterin + ATP + H(+) = adenylyl-molybdopterin + diphosphate [RHEA:31331]
Member: molybdopterin molybdotransferase (EC 2.10.1.1). Genes: moeA (EXU30_10985, A0A411PID7)
  adenylyl-molybdopterin + molybdate = Mo-molybdopterin + AMP + H(+) [RHEA:35047]
Member: GTP 3',8-cyclase (EC 4.1.99.22). Genes: moaA (EXU30_09690, A0A411PHC1), moaA (EXU30_10980, A0A411PHR0)
  GTP + AH2 + S-adenosyl-L-methionine = (8S)-3',8-cyclo-7,8-dihydroguanosine 5'-triphosphate + 5'-deoxyadenosine + L-methionine + A + H(+) [RHEA:49576]
Member: cyclic pyranopterin monophosphate synthase (EC 4.6.1.17). Genes: moaC (EXU30_09685, A0A411PHK2)
  (8S)-3',8-cyclo-7,8-dihydroguanosine 5'-triphosphate = cyclic pyranopterin phosphate + diphosphate [RHEA:49580]
Other members. Genes: EXU30_09680 (A0A411PHB0)
